Organism: Ruegeria marina. Proteins placed by automatic annotation (unreviewed entries).

Member: dTDP-4-dehydrorhamnose 3,5-epimerase (EC 5.1.3.13). Genes: SAMN04488239_12434 (A0A1G7E9D2)
  dTDP-4-dehydro-6-deoxy-alpha-D-glucose = dTDP-4-dehydro-beta-L-rhamnose [RHEA:16969]
Member: dTDP-4-dehydrorhamnose reductase (EC 1.1.1.133). Genes: SAMN04488239_12432 (A0A1G7E8K0)
  dTDP-beta-L-rhamnose + NADP(+) = dTDP-4-dehydro-beta-L-rhamnose + NADPH + H(+) [RHEA:21796]

Pathway: dTDP-L-rhamnose biosynthesis (carbohydrate biosynthesis) in Ruegeria marina.
